MapMan bin: Photosynthesis > photorespiration > glycerate:glycolate transporter
Species: Chlamydomonas reinhardtii
Database: MapMan bin assignment (PLAZA 5.0)
Identifier: 1.3.8
Parent bin: Photosynthesis > photorespiration

Genes assigned to this bin (1):
- CHLRE_09g394850v5 (uncharacterized protein)
